GMP biosynthesis in Acinetobacter bereziniae LMG 1003 = CIP 70.12

Class: Purine metabolism. Proteins placed by automatic annotation (unreviewed entries).

Sub-pathway: GMP from XMP (L-Gln route)
Step 1 of 1: GMP synthase (glutamine-hydrolyzing) (EC 6.3.5.2). Genes: guaA (F938_04060, N9E6B3)
  XMP + L-glutamine + ATP + H2O = GMP + L-glutamate + AMP + diphosphate + 2 H(+) [RHEA:11680]
